Citrate cycle (TCA cycle) in Treponema parvum
Subsystem of 138851.4 (emmamglass/ProbioticsAndWomensHealth), a genome-scale metabolic model of Treponema parvum. It holds 7 reactions and 10 genes.
The model file names no subsystems; reactions are grouped by the subsystem or pathway that their identifiers have in BiGG, VMH, KEGG or MetaCyc, so a group may be only a fragment of its pathway.
Gene identifiers with a prefix, such as tphg:FUT81_04595, appear to be sequence matches in KEGG and can belong to other species.

reaction | equation | compartment | EC | gene rule | PMID
Complex_II | Succinate + Q <=> Fumarate + QH2 | cytosol | 1.3.5.1 | tphg:FUT81_04595 or tsu:Tresu_2509 or pue:FV140_09560 or ddh:Desde_3673 or pxv:FXF36_03685 | -
Fumarate Hydratase | L-Malate <=> H2O + Fumarate | cytosol | 4.2.1.2 | tsu:Tresu_1313 | -
Citrate Synthase | H2O + Acetyl-CoA + Oxaloacetate => Citrate + CoA + H+ | cytosol | 2.3.3.1, 2.3.3.16, 2.3.3.3 | tsu:Tresu_0609 | -
Aconitate Hydratase | Citrate <=> H2O + cis-Aconitate | cytosol | 4.2.1.3, 4.2.1.4 | hyf:DTO96_101282 or meg:DKB62_06585 | -
Aconitate Hydratase, Cytoplasmic, Putative / Citrate Hydro-Lyase/Aconitase, Putative | cis-Aconitate + H2O <=> Isocitrate | cytosol | 4.2.1.3 | hyf:DTO96_101282 or meg:DKB62_06585 | -
Isocitrate:Nadp+ Oxidoreductase | NADP + Isocitrate <=> NADPH + H+ + Oxalosuccinate | cytosol | 1.1.1.42 | tbe:Trebr_0920 | -
IDH (ambiguous) | Oxalosuccinate + H+ => CO2 + 2-Oxoglutarate | cytosol | 1.1.1.42, 4.1.1.- | tbe:Trebr_0920 | -

Genes: tphg:FUT81_04595, tsu:Tresu_2509, pue:FV140_09560, ddh:Desde_3673, pxv:FXF36_03685, tsu:Tresu_0609, hyf:DTO96_101282, meg:DKB62_06585, tbe:Trebr_0920, tsu:Tresu_1313